A KEGG organism pathway
Organism: Syntrophotalea acetylenica (Prokaryotes > Bacteria > Thermodesulfobacteriota > Syntrophotalea)
Genes are placed on KEGG's reference pathway by orthology. The organism may not use every step.

## Reaction sequence 1
1. L-Glutamate => L-Glutamyl 5-phosphate. ATP + L-Glutamate <=> ADP + L-Glutamyl 5-phosphate (R00239, EC 2.7.2.11). Catalysed by glutamate 5-kinase: A6070_02470.
2. L-Glutamyl 5-phosphate => L-Glutamate 5-semialdehyde. L-Glutamate 5-semialdehyde + Orthophosphate + NADP+ <=> L-Glutamyl 5-phosphate + NADPH + H+ (R03313, EC 1.2.1.41). Catalysed by glutamate-5-semialdehyde dehydrogenase: proA (A6070_02475).
3. L-Glutamate 5-semialdehyde <=> (S)-1-Pyrroline-5-carboxylate. L-Glutamate 5-semialdehyde <=> (S)-1-Pyrroline-5-carboxylate + H2O (R03314). Non-enzymatic.
4. (S)-1-Pyrroline-5-carboxylate <=> L-Proline. L-Proline + NADP+ <=> (S)-1-Pyrroline-5-carboxylate + NADPH + H+ (R01251, EC 1.5.1.2). Catalysed by pyrroline-5-carboxylate reductase: A6070_01945.

## Reaction sequence 2 (genes listed for only part of it)
1. L-Ornithine <=> L-Glutamate 5-semialdehyde. L-Ornithine + 2-Oxoglutarate <=> L-Glutamate 5-semialdehyde + L-Glutamate (R00667, EC 2.6.1.13). Catalysed by ornithine--oxo-acid transaminase: A6070_04870.
2. L-Glutamate 5-semialdehyde <=> (S)-1-Pyrroline-5-carboxylate. L-Glutamate 5-semialdehyde <=> (S)-1-Pyrroline-5-carboxylate + H2O (R03314). Non-enzymatic.
3. (S)-1-Pyrroline-5-carboxylate <=> L-Proline. L-Proline + NAD+ <=> (S)-1-Pyrroline-5-carboxylate + NADH + H+ (R01248, EC 1.5.1.2). Catalysed by pyrroline-5-carboxylate reductase: A6070_01945. Alternatively: Reaction R01251 (A6070_01945), as in step 4 of reaction sequence 1.
4. L-Proline => (S)-1-Pyrroline-5-carboxylate. Reaction R01253. No gene is listed for this step.

## Further reactions
Agmatine => N-Carbamoylputrescine. Agmatine + H2O <=> N-Carbamoylputrescine + Ammonia (R01416, EC 3.5.3.12). Catalysed by agmatine deiminase: A6070_10185.
N-Carbamoylputrescine => Putrescine. N-Carbamoylputrescine + H2O <=> Putrescine + CO2 + Ammonia (R01152, EC 3.5.1.53). Catalysed by N-carbamoylputrescine amidase: A6070_10190.
N1-[(S)-3-amino-3-carboxypropyl]agmatine => N1-(3-Aminopropyl)agmatine. N1-[(S)-3-amino-3-carboxypropyl]agmatine <=> N1-(3-Aminopropyl)agmatine + CO2 (R13284, EC 4.1.1.127). Catalysed by carboxyaminopropylagmatine decarboxylase: A6070_04815.
Creatinine <=> Creatine. Creatinine + H2O <=> Creatine (R01884, EC 3.5.2.10). Catalysed by creatinine amidohydrolase: A6070_07060.
Creatinine => N-Methylhydantoin. Creatinine + H2O <=> N-Methylhydantoin + Ammonia (R02922, EC 3.5.4.21). Catalysed by cytosine/creatinine deaminase: A6070_09490.
L-1-Pyrroline-3-hydroxy-5-carboxylate => Hydroxyproline. Hydroxyproline + NAD+ <=> L-1-Pyrroline-3-hydroxy-5-carboxylate + NADH + H+ (R03291, EC 1.5.1.2). Catalysed by pyrroline-5-carboxylate reductase: A6070_01945.
L-1-Pyrroline-3-hydroxy-5-carboxylate => Hydroxyproline. Hydroxyproline + NADP+ <=> L-1-Pyrroline-3-hydroxy-5-carboxylate + NADPH + H+ (R03293, EC 1.5.1.2). Catalysed by pyrroline-5-carboxylate reductase: A6070_01945.
L-erythro-4-Hydroxyglutamate => (4R)-4-Hydroxy-2-oxoglutarate. L-erythro-4-Hydroxyglutamate + 2-Oxoglutarate <=> (4R)-4-Hydroxy-2-oxoglutarate + L-Glutamate (R05052, EC 2.6.1.1). Catalysed by aspartate aminotransferase: A6070_08185.

## Other genes on the map
A6070_04380: hypothetical protein [K28013; EC 4.3.1.12]

This pathway is Arginine and proline metabolism - Syntrophotalea acetylenica.
KEGG pathway pace00330
Class: Metabolism > Amino acid metabolism

## Modules complete in this genome
Proline biosynthesis, glutamate => proline (M00015)
